Pathway: Caffeine metabolism - Pseudozyma flocculosa
KEGG pathway pfp00232
Organism: Pseudozyma flocculosa (Eukaryotes > Fungi > Basidiomycetes > Ustilaginomycetes)
Genes are placed on KEGG's reference pathway by orthology. The organism may not use every step.
Class: Metabolism > Biosynthesis of other secondary metabolites

Reactions:
- 1-Methylxanthine => 1-Methyluric acid. 1-Methylxanthine + H2O + Oxygen <=> 1-Methyluric acid + Hydrogen peroxide (R07942, EC 1.17.3.2). Catalysed by xanthine dehydrogenase/oxidase: PFL1_06549.
- 1,3,7-Trimethyluric acid => 3,6,8-Trimethylallantoin. 1,3,7-Trimethyluric acid + Oxygen + 2 H2O <=> 3,6,8-Trimethylallantoin + CO2 + Hydrogen peroxide (R07981, EC 1.7.3.3). Catalysed by urate oxidase: PFL1_00057.
- 1,7-Dimethylxanthine => 1,7-Dimethyluric acid. 1,7-Dimethylxanthine + Oxygen + H2O <=> 1,7-Dimethyluric acid + Hydrogen peroxide (R07977, EC 1.17.3.2). Catalysed by xanthine dehydrogenase/oxidase: PFL1_06549.
- Theobromine => 3,7-Dimethyluric acid. Theobromine + H2O + Oxygen <=> 3,7-Dimethyluric acid + Hydrogen peroxide (R07978, EC 1.17.3.2). Catalysed by xanthine dehydrogenase/oxidase: PFL1_06549.
- 7-Methylxanthine => 7-Methyluric acid. 7-Methylxanthine + Oxygen + H2O <=> 7-Methyluric acid + Hydrogen peroxide (R07979, EC 1.17.3.2). Catalysed by xanthine dehydrogenase/oxidase: PFL1_06549.
